Naphthalene degradation - Clostridium tetani 12124569
KEGG pathway ctet00626
Organism: Clostridium tetani 12124569 (Prokaryotes > Bacteria > Clostridia > Clostridium)
Genes are placed on KEGG's reference pathway by orthology. The organism may not use every step.
Class: Metabolism > Xenobiotics biodegradation and metabolism

Reactions
  1-Hydroxymethylnaphthalene => 1-Naphthaldehyde. 1-Hydroxymethylnaphthalene + NAD+ <=> 1-Naphthaldehyde + NADH + H+ (R06917, EC 1.1.1.1). Catalysed by acetaldehyde dehydrogenase / alcohol dehydrogenase: BN906_01473.
  (2-Naphthyl)methanol => 2-Naphthaldehyde. (2-Naphthyl)methanol + NAD+ <=> 2-Naphthaldehyde + NADH + H+ (R06927, EC 1.1.1.1). Catalysed by acetaldehyde dehydrogenase / alcohol dehydrogenase: BN906_01473.
